Organism: Metabacillus harenarius. Proteins placed by automatic annotation (unreviewed entries).

Sub-pathway: sulfite from sulfate
Step 1 of 3: sulfate adenylyltransferase (EC 2.7.7.4). Genes: sat (A9C19_11440, A0A1L3MSJ9)
  sulfate + ATP + H(+) = adenosine 5'-phosphosulfate + diphosphate [RHEA:18133]
Step 2 of 3: adenylyl-sulfate kinase (EC 2.7.1.25). Genes: cysC (A9C19_11435, A0A1L3MSN7)
  adenosine 5'-phosphosulfate + ATP = 3'-phosphoadenylyl sulfate + ADP + H(+) [RHEA:24152]

Sub-pathway: hydrogen sulfide from sulfite (NADPH route)
Step 1 of 1: assimilatory sulfite reductase (NADPH) (EC 1.8.1.2). Genes: cysI (A9C19_09030, A0A1L3MR81)
  hydrogen sulfide + 3 NADP(+) + 3 H2O = sulfite + 3 NADPH + 4 H(+) [RHEA:13801]

Pathway: hydrogen sulfide biosynthesis (sulfur metabolism) in Metabacillus harenarius.
